MapMan bin: Protein homeostasis > proteolysis
Species: Helianthus annuus
Database: MapMan bin assignment (PLAZA 5.0)
Identifier: 19.4
Parent bin: Protein homeostasis
Child terms with annotated genes: Protein homeostasis > proteolysis > cysteine-type peptidase activities (103); Protein homeostasis > proteolysis > serine-type peptidase activities (214); Protein homeostasis > proteolysis > aspartic-type peptidase activities (102); Protein homeostasis > proteolysis > threonine-type peptidase activities (2); Protein homeostasis > proteolysis > metallopeptidase activities (96); Protein homeostasis > proteolysis > protease inhibitor activities (103)

Protein homeostasis > proteolysis > cysteine-type peptidase activities (103):
HanXRQChr02g0035341, HanXRQChr02g0037681, HanXRQChr02g0040281, HanXRQChr02g0047971, HanXRQChr02g0047981, HanXRQChr02g0050081, HanXRQChr02g0057261, HanXRQChr03g0062051, HanXRQChr03g0071041, HanXRQChr03g0073981, HanXRQChr03g0078801, HanXRQChr03g0080241, HanXRQChr03g0087901, HanXRQChr03g0087911, HanXRQChr03g0087921, HanXRQChr03g0087931, HanXRQChr03g0087941, HanXRQChr03g0087951, HanXRQChr04g0098611, HanXRQChr04g0098631, HanXRQChr04g0103281, HanXRQChr04g0104931, HanXRQChr04g0110741, HanXRQChr04g0115981, HanXRQChr04g0115991,
HanXRQChr04g0127731, HanXRQChr04g0127861, HanXRQChr04g0128051, HanXRQChr05g0130131, HanXRQChr05g0136221, HanXRQChr05g0137681, HanXRQChr05g0149891, HanXRQChr05g0150371, HanXRQChr05g0150391, HanXRQChr05g0151181, HanXRQChr05g0153391, HanXRQChr06g0164151, HanXRQChr06g0164161, HanXRQChr06g0164511, HanXRQChr06g0179341, HanXRQChr08g0209751, HanXRQChr08g0209761, HanXRQChr08g0226921, HanXRQChr08g0228791, HanXRQChr09g0241061, HanXRQChr09g0247261, HanXRQChr09g0251151, HanXRQChr09g0267121, HanXRQChr09g0268541, HanXRQChr09g0272501,
HanXRQChr09g0274541, HanXRQChr10g0279771, HanXRQChr10g0287331, HanXRQChr10g0288161, HanXRQChr10g0290421, HanXRQChr10g0306951, HanXRQChr10g0316781, HanXRQChr10g0319701, HanXRQChr11g0329091, HanXRQChr11g0348421, HanXRQChr11g0348431, HanXRQChr11g0348931, HanXRQChr12g0354361, HanXRQChr12g0356461, HanXRQChr13g0403651, HanXRQChr13g0403661, HanXRQChr13g0405751, HanXRQChr13g0417121, HanXRQChr13g0417231, HanXRQChr13g0417641, HanXRQChr14g0427921, HanXRQChr14g0462521, HanXRQChr15g0468291, HanXRQChr16g0500121, HanXRQChr16g0501401,
HanXRQChr16g0505011, HanXRQChr16g0506181, HanXRQChr16g0508901, HanXRQChr16g0514491, HanXRQChr16g0517581, HanXRQChr16g0518681, HanXRQChr16g0518701, HanXRQChr16g0518711, HanXRQChr16g0518721, HanXRQChr16g0518741, HanXRQChr16g0518761, HanXRQChr16g0518771, HanXRQChr16g0518781, HanXRQChr17g0542821, HanXRQChr17g0542831, HanXRQChr17g0542841, HanXRQChr17g0542851, HanXRQChr17g0542861, HanXRQChr17g0542871, HanXRQChr17g0542881, HanXRQChr17g0542891, HanXRQChr17g0542901, HanXRQChr17g0542911, HanXRQChr17g0542921, HanXRQChr17g0542931,
HanXRQChr17g0548711, HanXRQChr17g0549621, HanXRQChr17g0569861

Protein homeostasis > proteolysis > serine-type peptidase activities (214):
HanXRQChr16g0524841, HanXRQChr01g0005781, HanXRQChr10g0301761, HanXRQChr01g0007671, HanXRQChr12g0357651, HanXRQChr16g0525021, HanXRQChr16g0524961, HanXRQChr01g0005791, HanXRQChr04g0113391, HanXRQChr06g0178011, HanXRQChr14g0441661, HanXRQChr13g0416511, HanXRQChr05g0161301, HanXRQChr09g0245441, HanXRQChr05g0161101, HanXRQChr04g0115731, HanXRQChr15g0486401, HanXRQChr14g0457241, HanXRQChr17g0536571, HanXRQChr02g0038601, HanXRQChr10g0285091, HanXRQChr16g0509271, HanXRQChr16g0520191, HanXRQChr09g0274331, HanXRQChr13g0403551,
HanXRQChr10g0301771, HanXRQChr10g0306691, HanXRQChr16g0506361, HanXRQChr05g0140951, HanXRQChr10g0319731, HanXRQChr05g0153521, HanXRQChr01g0020001, HanXRQChr14g0440971, HanXRQChr13g0403541, HanXRQChr09g0246251, HanXRQChr05g0134971, HanXRQChr12g0376901, HanXRQChr17g0567741, HanXRQChr03g0072241, HanXRQChr05g0144201, HanXRQChr04g0106121, HanXRQChr10g0318611, HanXRQChr15g0472751, HanXRQChr02g0036931, HanXRQChr15g0495071, HanXRQChr02g0048781, HanXRQChr14g0455731, HanXRQChr12g0373791, HanXRQChr03g0072901, HanXRQChr07g0206491,
HanXRQChr06g0164721, HanXRQChr08g0235061, HanXRQChr04g0097261, HanXRQChr12g0379271, HanXRQChr07g0194651, HanXRQChr16g0518471, HanXRQChr09g0262271, HanXRQChr01g0014231, HanXRQChr16g0524941, HanXRQChr11g0326501, HanXRQChr10g0304171, HanXRQChr01g0004651, HanXRQChr14g0461771, HanXRQChr07g0201581, HanXRQChr16g0515621, HanXRQChr05g0157891, HanXRQChr03g0071301, HanXRQChr08g0212191, HanXRQChr01g0020281, HanXRQChr09g0259391, HanXRQChr05g0131691, HanXRQChr05g0154561, HanXRQChr10g0303261, HanXRQChr15g0475561, HanXRQChr01g0007681,
HanXRQChr06g0168141, HanXRQChr15g0495041, HanXRQChr14g0452541, HanXRQChr03g0072331, HanXRQChr09g0265301, HanXRQChr03g0072301, HanXRQChr02g0055281, HanXRQChr11g0339491, HanXRQChr01g0026291, HanXRQChr03g0072281, HanXRQChr17g0567731, HanXRQChr16g0524921, HanXRQChr11g0344841, HanXRQChr14g0451821, HanXRQChr08g0236771, HanXRQChr03g0072271, HanXRQChr12g0357401, HanXRQChr04g0096551, HanXRQChr17g0533731, HanXRQChr05g0155551, HanXRQChr03g0071701, HanXRQChr10g0313281, HanXRQChr03g0072231, HanXRQChr06g0164901, HanXRQChr09g0264551,
HanXRQChr02g0036571, HanXRQChr05g0148921, HanXRQChr01g0014961, HanXRQChr15g0494001, HanXRQChr02g0053861, HanXRQChr01g0007841, HanXRQChr02g0055621, HanXRQChr09g0266531, HanXRQChr10g0294481, HanXRQChr16g0513821, HanXRQChr12g0362851, HanXRQChr17g0550501, HanXRQChr16g0518051, HanXRQChr08g0232071, HanXRQChr03g0072291, HanXRQChr06g0173271, HanXRQChr07g0202721, HanXRQChr01g0008031, HanXRQChr03g0068221, HanXRQChr15g0469161, HanXRQChr02g0035741, HanXRQChr04g0107201, HanXRQChr14g0458411, HanXRQChr17g0551691, HanXRQChr04g0125491,
HanXRQChr05g0157881, HanXRQChr03g0068191, HanXRQChr11g0324201, HanXRQChr13g0403631, HanXRQChr11g0323241, HanXRQChr01g0022281, HanXRQChr03g0093621, HanXRQChr12g0368801, HanXRQChr06g0185121, HanXRQChr11g0352321, HanXRQChr10g0308821, HanXRQChr06g0181911, HanXRQChr15g0495011, HanXRQChr12g0366101, HanXRQChr15g0470561, HanXRQChr04g0102941, HanXRQChr09g0265991, HanXRQChr10g0291581, HanXRQChr01g0017961, HanXRQChr02g0048091, HanXRQChr01g0007851, HanXRQChr02g0038611, HanXRQChr01g0019491, HanXRQChr14g0429661, HanXRQChr15g0476881,
HanXRQChr13g0422641, HanXRQChr07g0198751, HanXRQChr12g0377221, HanXRQChr03g0068281, HanXRQChr13g0396171, HanXRQChr09g0277211, HanXRQChr05g0141701, HanXRQChr05g0157841, HanXRQChr09g0264521, HanXRQChr15g0495051, HanXRQChr14g0437171, HanXRQChr09g0268011, HanXRQChr07g0193641, HanXRQChr09g0262361, HanXRQChr09g0246441, HanXRQChr03g0068271, HanXRQChr10g0290721, HanXRQChr09g0268021, HanXRQChr10g0307251, HanXRQChr10g0298521, HanXRQChr13g0406661, HanXRQChr09g0240811, HanXRQChr02g0035871, HanXRQChr14g0436841, HanXRQChr12g0370881,
HanXRQChr08g0233801, HanXRQChr08g0233041, HanXRQChr16g0531091, HanXRQChr07g0206291, HanXRQChr06g0171111, HanXRQChr05g0140961, HanXRQChr05g0141691, HanXRQChr01g0002771, HanXRQChr15g0477201, HanXRQChr09g0273921, HanXRQChr00c0314g0573521, HanXRQChr13g0387611, HanXRQChr13g0418241, HanXRQChr08g0232561, HanXRQChr03g0072251, HanXRQChr11g0321271, HanXRQChr03g0068231, HanXRQChr10g0292841, HanXRQChr01g0005761, HanXRQChr03g0072261, HanXRQChr14g0458421, HanXRQChr03g0086981, HanXRQChr16g0498861, HanXRQChr03g0072311, HanXRQChr14g0444301,
HanXRQChr09g0266161, HanXRQChr03g0068211, HanXRQChr17g0563061, HanXRQChr03g0089781, HanXRQChr04g0128681, HanXRQChr12g0386371, HanXRQChr15g0488981, HanXRQChr13g0399291, HanXRQChr10g0312561, HanXRQChr10g0310561, HanXRQChr07g0197301, HanXRQChr04g0122821, HanXRQChr16g0498881, HanXRQChr15g0465051

Protein homeostasis > proteolysis > aspartic-type peptidase activities (102):
- HanXRQChr17g0556051
- HanXRQChr10g0310691
- HanXRQChr10g0292011
- HanXRQChr01g0015901
- HanXRQChr11g0320111
- HanXRQChr14g0431181
- HanXRQChr02g0058131
- HanXRQChr04g0127091
- HanXRQChr01g0028201
- HanXRQChr17g0560341
- HanXRQChr08g0217931
- HanXRQChr09g0250161
- HanXRQChr03g0072401
- HanXRQChr09g0257311
- HanXRQChr03g0093101
- HanXRQChr15g0481451
- HanXRQChr15g0463111
- HanXRQChr14g0437901
- HanXRQChr03g0080191
- HanXRQChr01g0015851
- HanXRQChr15g0484151
- HanXRQChr09g0260451
- HanXRQChr10g0311411
- HanXRQChr03g0073281
- HanXRQChr11g0320371
- HanXRQChr17g0557541
- HanXRQChr05g0136311
- HanXRQChr09g0250921
- HanXRQChr14g0449561
- HanXRQChr05g0163401
- HanXRQChr03g0088881
- HanXRQChr09g0257261
- HanXRQChr08g0217941
- HanXRQChr02g0052141
- HanXRQChr15g0491481
- HanXRQChr11g0322521
- HanXRQChr03g0072411
- HanXRQChr10g0282821
- HanXRQChr03g0063871
- HanXRQChr05g0136621
- HanXRQChr14g0439221
- HanXRQChr10g0311731
- HanXRQChr06g0184671
- HanXRQChr13g0421891
- HanXRQChr11g0352961
- HanXRQChr07g0204621
- HanXRQChr02g0049131
- HanXRQChr14g0457311
- HanXRQChr14g0452111
- HanXRQChr10g0310501
- HanXRQChr11g0326131
- HanXRQChr07g0186061
- HanXRQChr12g0373861
- HanXRQChr01g0019811
- HanXRQChr11g0343781
- HanXRQChr09g0245231
- HanXRQChr08g0212581
- HanXRQChr16g0510511
- HanXRQChr11g0338721
- HanXRQChr08g0212301
- HanXRQChr11g0343761
- HanXRQChr15g0478211
- HanXRQChr16g0515461
- HanXRQChr17g0563341
- HanXRQChr01g0010491
- HanXRQChr01g0004131
- HanXRQChr01g0004491
- HanXRQChr09g0247561
- HanXRQChr14g0451851
- HanXRQChr06g0171551
- HanXRQChr08g0226111
- HanXRQChr05g0148571
- HanXRQChr12g0373311
- HanXRQChr10g0310441
- HanXRQChr13g0400201
- HanXRQChr09g0250911
- HanXRQChr03g0063861
- HanXRQChr12g0359341
- HanXRQChr13g0403521
- HanXRQChr05g0153661
- HanXRQChr04g0102041
- HanXRQChr06g0180621
- HanXRQChr07g0197581
- HanXRQChr14g0433571
- HanXRQChr04g0114441
- HanXRQChr12g0359351
- HanXRQChr08g0214291
- HanXRQChr11g0334221
- HanXRQChr05g0161781
- HanXRQChr15g0478221
- HanXRQChr10g0291991
- HanXRQChr16g0529601
- HanXRQChr10g0310451
- HanXRQChr14g0452121
- HanXRQChr11g0343951
- HanXRQChr16g0506831
- HanXRQChr14g0445801
- HanXRQChr17g0549681
- HanXRQChr09g0248241
- HanXRQChr01g0017971
- HanXRQChr10g0285361
- HanXRQChr11g0345801

Protein homeostasis > proteolysis > threonine-type peptidase activities (2):
- HanXRQChr03g0060911
- HanXRQChr12g0355251

Protein homeostasis > proteolysis > metallopeptidase activities (96):
HanXRQChr00c0117g0571731, HanXRQChr01g0003301, HanXRQChr01g0020701, HanXRQChr02g0031481, HanXRQChr02g0037151, HanXRQChr02g0037861, HanXRQChr02g0042431, HanXRQChr02g0044761, HanXRQChr02g0052421, HanXRQChr03g0060401, HanXRQChr03g0061051, HanXRQChr03g0061581, HanXRQChr03g0064921, HanXRQChr03g0079601, HanXRQChr03g0086871, HanXRQChr03g0086881, HanXRQChr03g0087781, HanXRQChr03g0089941, HanXRQChr03g0092901, HanXRQChr04g0100351, HanXRQChr04g0104741, HanXRQChr04g0112481, HanXRQChr04g0116241, HanXRQChr05g0135651, HanXRQChr05g0141341,
HanXRQChr06g0169451, HanXRQChr06g0179431, HanXRQChr06g0181111, HanXRQChr06g0183991, HanXRQChr06g0184921, HanXRQChr07g0190461, HanXRQChr07g0197011, HanXRQChr08g0207751, HanXRQChr08g0209041, HanXRQChr08g0218901, HanXRQChr08g0223861, HanXRQChr08g0227811, HanXRQChr08g0229701, HanXRQChr08g0230671, HanXRQChr09g0245491, HanXRQChr09g0245791, HanXRQChr09g0251981, HanXRQChr09g0251991, HanXRQChr09g0255581, HanXRQChr09g0260441, HanXRQChr09g0265401, HanXRQChr09g0265411, HanXRQChr09g0265781, HanXRQChr09g0265801, HanXRQChr09g0265811,
HanXRQChr09g0268441, HanXRQChr09g0276651, HanXRQChr10g0289411, HanXRQChr10g0309681, HanXRQChr10g0313771, HanXRQChr11g0342211, HanXRQChr12g0357571, HanXRQChr12g0357581, HanXRQChr12g0360671, HanXRQChr12g0365611, HanXRQChr12g0367761, HanXRQChr12g0371291, HanXRQChr12g0372151, HanXRQChr12g0374231, HanXRQChr12g0375551, HanXRQChr12g0378941, HanXRQChr12g0379661, HanXRQChr12g0382491, HanXRQChr12g0384581, HanXRQChr13g0392551, HanXRQChr13g0404041, HanXRQChr13g0410561, HanXRQChr13g0416311, HanXRQChr13g0419141, HanXRQChr13g0422851,
HanXRQChr13g0423451, HanXRQChr13g0423611, HanXRQChr13g0423631, HanXRQChr13g0423651, HanXRQChr13g0423751, HanXRQChr14g0428751, HanXRQChr14g0436691, HanXRQChr14g0447101, HanXRQChr14g0462901, HanXRQChr15g0475131, HanXRQChr15g0487041, HanXRQChr16g0510731, HanXRQChr16g0521851, HanXRQChr16g0521861, HanXRQChr17g0549571, HanXRQChr17g0550111, HanXRQChr17g0559211, HanXRQChr17g0559641, HanXRQChr17g0562361, HanXRQChr17g0568061, HanXRQChr17g0570141

Protein homeostasis > proteolysis > protease inhibitor activities (103):
- HanXRQChr01g0005211
- HanXRQChr01g0005421
- HanXRQChr01g0005431
- HanXRQChr01g0007271
- HanXRQChr01g0007281
- HanXRQChr01g0007301
- HanXRQChr01g0007331
- HanXRQChr01g0007341
- HanXRQChr01g0007401
- HanXRQChr01g0008051
- HanXRQChr01g0014511
- HanXRQChr01g0014521
- HanXRQChr01g0014531
- HanXRQChr01g0014541
- HanXRQChr01g0014551
- HanXRQChr01g0014571
- HanXRQChr02g0036831
- HanXRQChr02g0036911
- HanXRQChr02g0046391
- HanXRQChr02g0047771
- HanXRQChr02g0047791
- HanXRQChr02g0047801
- HanXRQChr02g0058381
- HanXRQChr03g0082691
- HanXRQChr03g0091631
- HanXRQChr03g0091641
- HanXRQChr04g0096481
- HanXRQChr04g0096491
- HanXRQChr04g0096501
- HanXRQChr04g0096511
- HanXRQChr04g0096521
- HanXRQChr04g0119231
- HanXRQChr05g0136961
- HanXRQChr05g0145781
- HanXRQChr05g0145811
- HanXRQChr05g0148071
- HanXRQChr05g0148111
- HanXRQChr05g0148131
- HanXRQChr05g0148231
- HanXRQChr05g0148241
- HanXRQChr05g0151091
- HanXRQChr05g0151101
- HanXRQChr05g0151111
- HanXRQChr05g0151121
- HanXRQChr05g0158931
- HanXRQChr05g0158941
- HanXRQChr05g0161351
- HanXRQChr05g0161361
- HanXRQChr06g0164731
- HanXRQChr06g0164741
- HanXRQChr06g0164761
- HanXRQChr06g0164771
- HanXRQChr06g0164781
- HanXRQChr06g0164791
- HanXRQChr06g0164801
- HanXRQChr06g0165011
- HanXRQChr06g0165021
- HanXRQChr06g0165031
- HanXRQChr06g0165041
- HanXRQChr06g0165061
- HanXRQChr06g0183231
- HanXRQChr08g0211621
- HanXRQChr08g0211631
- HanXRQChr08g0211641
- HanXRQChr08g0211651
- HanXRQChr08g0211661
- HanXRQChr08g0211891
- HanXRQChr08g0211901
- HanXRQChr09g0273691
- HanXRQChr10g0312271
- HanXRQChr11g0344521
- HanXRQChr11g0344531
- HanXRQChr13g0416931
- HanXRQChr13g0416951
- HanXRQChr13g0416971
- HanXRQChr13g0416981
- HanXRQChr13g0417001
- HanXRQChr13g0417011
- HanXRQChr13g0417021
- HanXRQChr13g0417031
- HanXRQChr13g0417041
- HanXRQChr13g0420981
- HanXRQChr13g0422491
- HanXRQChr13g0424331
- HanXRQChr13g0424341
- HanXRQChr13g0424351
- HanXRQChr13g0424371
- HanXRQChr13g0424391
- HanXRQChr13g0424431
- HanXRQChr14g0444671
- HanXRQChr14g0444681
- HanXRQChr15g0490871
- HanXRQChr16g0506311
- HanXRQChr16g0506331
- HanXRQChr16g0506341
- HanXRQChr16g0516541
- HanXRQChr16g0516551
- HanXRQChr16g0524531
- HanXRQChr16g0527271
- HanXRQChr17g0538161
- HanXRQChr17g0550511
- HanXRQChr17g0550521
- HanXRQChr17g0559581
